Pathway: Valine, leucine and isoleucine biosynthesis - Gloeomargaritales cyanobacterium VI4D9
KEGG pathway gcy00290
Organism: Gloeomargaritales cyanobacterium VI4D9 (Prokaryotes > Bacteria > Cyanobacteriota > unclassified Gloeomargaritales)
Derived from the reference map by orthology, which does not show that the pathway is active here.
Only part of this genome's gene assignments is listed here.
Class: Metabolism > Amino acid metabolism

## Leucine biosynthesis, 2-oxoisovalerate => 2-oxoisocaproate (module M00432, complete in this genome)
Step 1: 3-Methyl-2-oxobutanoic acid + Acetyl-CoA => alpha-Isopropylmalate. alpha-Isopropylmalate + CoA <=> Acetyl-CoA + 3-Methyl-2-oxobutanoic acid + H2O (R01213, EC 2.3.3.13). Catalysed by 2-isopropylmalate synthase: LQF76_01405, cimA (LQF76_13615).
Step 2: alpha-Isopropylmalate <=> (2R,3S)-3-Isopropylmalate. alpha-Isopropylmalate <=> 2-Isopropylmaleate + H2O (R03968, EC 4.2.1.33). Catalysed by 3-isopropylmalate/(R)-2-methylmalate dehydratase large subunit: leuC (LQF76_10330); 3-isopropylmalate/(R)-2-methylmalate dehydratase small subunit: leuD (LQF76_00580). Then: (2R,3S)-3-Isopropylmalate <=> 2-Isopropylmaleate + H2O (R04001, EC 4.2.1.33). Catalysed by 3-isopropylmalate/(R)-2-methylmalate dehydratase large subunit: leuC; 3-isopropylmalate/(R)-2-methylmalate dehydratase small subunit: leuD.
Step 3: (2R,3S)-3-Isopropylmalate => 4-Methyl-2-oxopentanoate. (2R,3S)-3-Isopropylmalate + NAD+ <=> (2S)-2-Isopropyl-3-oxosuccinate + NADH + H+ (R04426, EC 1.1.1.85). Catalysed by 3-isopropylmalate dehydrogenase: leuB (LQF76_03415). Then: 4-Methyl-2-oxopentanoate + CO2 <=> (2S)-2-Isopropyl-3-oxosuccinate (R01652). Non-enzymatic.

## Valine/isoleucine biosynthesis, pyruvate => valine / 2-oxobutanoate => isoleucine (module M00019, partly present)
Step 1: Pyruvate => (S)-2-Acetolactate. (S)-2-Acetolactate + CO2 <=> 2 Pyruvate (R00226, EC 2.2.1.6). Catalysed by acetolactate synthase I/II/III large subunit: ilvB (LQF76_02765), LQF76_06910; acetolactate synthase I/III small subunit: ilvN (LQF76_12230).
Step 2: (S)-2-Acetolactate <=> 3-Hydroxy-3-methyl-2-oxobutanoic acid (R05071, EC 1.1.1.86). Catalysed by ketol-acid reductoisomerase: ilvC (LQF76_04255).
Step 3: 3-Hydroxy-3-methyl-2-oxobutanoic acid <=> (R)-2,3-Dihydroxy-3-methylbutanoate. (R)-2,3-Dihydroxy-3-methylbutanoate + NADP+ <=> 3-Hydroxy-3-methyl-2-oxobutanoic acid + NADPH + H+ (R04440, EC 1.1.1.86). Catalysed by ketol-acid reductoisomerase: ilvC.
  Alternative to steps 2-3: (S)-2-Acetolactate => (R)-2,3-Dihydroxy-3-methylbutanoate. (R)-2,3-Dihydroxy-3-methylbutanoate + NADP+ <=> (S)-2-Acetolactate + NADPH + H+ (R04439, EC 1.1.1.86). Catalysed by ketol-acid reductoisomerase: ilvC.
Step 4: (R)-2,3-Dihydroxy-3-methylbutanoate => 3-Methyl-2-oxobutanoic acid. (R)-2,3-Dihydroxy-3-methylbutanoate <=> 3-Methyl-2-oxobutanoic acid + H2O (R04441, EC 4.2.1.9). Catalysed by dihydroxy-acid dehydratase: ilvD (LQF76_07405).
Step 5: 3-Methyl-2-oxobutanoic acid => L-Valine. Reaction R01214.
Step 6: New starting compound: 2-Oxobutanoate => (S)-2-Aceto-2-hydroxybutanoate. Pyruvate + 2-Oxobutanoate <=> (S)-2-Aceto-2-hydroxybutanoate + CO2 (R08648, EC 2.2.1.6). Catalysed by acetolactate synthase I/II/III large subunit: ilvB, LQF76_06910; acetolactate synthase I/III small subunit: ilvN.
Step 7: (S)-2-Aceto-2-hydroxybutanoate <=> (R)-3-Hydroxy-3-methyl-2-oxopentanoate (R05069, EC 1.1.1.86). Catalysed by ketol-acid reductoisomerase: ilvC.
Step 8: (R)-3-Hydroxy-3-methyl-2-oxopentanoate <=> (R)-2,3-Dihydroxy-3-methylpentanoate. (R)-2,3-Dihydroxy-3-methylpentanoate + NADP+ <=> (R)-3-Hydroxy-3-methyl-2-oxopentanoate + NADPH + H+ (R05068, EC 1.1.1.86). Catalysed by ketol-acid reductoisomerase: ilvC.
Step 9: (R)-2,3-Dihydroxy-3-methylpentanoate => (S)-3-Methyl-2-oxopentanoic acid. (R)-2,3-Dihydroxy-3-methylpentanoate <=> (S)-3-Methyl-2-oxopentanoic acid + H2O (R05070, EC 4.2.1.9). Catalysed by dihydroxy-acid dehydratase: ilvD.
Step 10: (S)-3-Methyl-2-oxopentanoic acid => L-Isoleucine. Reaction R02199.

## Isoleucine biosynthesis, pyruvate => 2-oxobutanoate (module M00535, partly present)
Step 1: Pyruvate => (R)-2-Methylmalate. Reaction R07399.
Step 2: (R)-2-Methylmalate => 2-Methylmaleate. (R)-2-Methylmalate <=> 2-Methylmaleate + H2O (R03896, EC 4.2.1.35). Catalysed by 3-isopropylmalate/(R)-2-methylmalate dehydratase large subunit: leuC; 3-isopropylmalate/(R)-2-methylmalate dehydratase small subunit: leuD.
Step 3: 2-Methylmaleate => D-erythro-3-Methylmalate. 2-Methylmaleate + H2O <=> D-erythro-3-Methylmalate (R03898, EC 4.2.1.35). Catalysed by 3-isopropylmalate/(R)-2-methylmalate dehydratase large subunit: leuC; 3-isopropylmalate/(R)-2-methylmalate dehydratase small subunit: leuD.
Step 4: D-erythro-3-Methylmalate => 2-Oxobutanoate. 2-Oxobutanoate + CO2 + NADH + H+ <=> D-erythro-3-Methylmalate + NAD+ (R00994, EC 1.1.1.85). Catalysed by 3-isopropylmalate dehydrogenase: leuB.

## Further reactions
  3-Methyl-2-oxobutanoic acid <=> L-Valine. L-Valine + Pyruvate <=> 3-Methyl-2-oxobutanoic acid + L-Alanine (R01215, EC 2.6.1.66). Catalysed by valine--pyruvate aminotransferase: LQF76_10400.

## Modules complete in this genome
  Leucine biosynthesis, 2-oxoisovalerate => 2-oxoisocaproate (M00432)
